External stimuli response > pathogen > pattern-triggered immunity (PTI) network > nematode elicitor response
Gossypium hirsutum, MapMan bin assignment (PLAZA 5.0)

Identifier: 26.9.1.3
Parent bin: External stimuli response > pathogen > pattern-triggered immunity (PTI) network
Child terms with annotated genes: External stimuli response > pathogen > pattern-triggered immunity (PTI) network > nematode elicitor response > receptor protein kinase (NILR) (6)

External stimuli response > pathogen > pattern-triggered immunity (PTI) network > nematode elicitor response > receptor protein kinase (NILR) (6):
- Gohir.A01G200700
- Gohir.A11G032700
- Gohir.A12G180000
- Gohir.D01G190700
- Gohir.D11G036000
- Gohir.D12G182700
